Threonine biosynthesis in Pasteurella multocida sub multocida Pm70

Genome GCF_000006825.1 (Gammaproteobacteria); 2 of 3 orthologous groups present.

- ThrB, Homoserine kinase (COG0083; EC 2.7.1.39): PM_RS00585 (WP_005720165.1, 314 aa)
  L-homoserine + ATP = O-phospho-L-homoserine + ADP + H(+)
- ThrC, Threonine synthase (COG0498; EC 4.2.3.1): PM_RS00590 (WP_010906492.1, 424 aa)
  O-phospho-L-homoserine + H2O = L-threonine + phosphate
Not found in this genome: SrkA (COG2334)
